Photosynthesis > photophosphorylation > photosystem II > assembly > HCF244-OHP assembly factor complex > component OHP1
Acer truncatum, MapMan bin assignment (PLAZA 5.0)

Identifier: 1.1.1.3.7.2
Parent bin: Photosynthesis > photophosphorylation > photosystem II > assembly > HCF244-OHP assembly factor complex

Genes assigned to this bin (1):
- Atru.chr8.2014
